UMP biosynthesis via salvage pathway in Yersinia pseudotuberculosis

Class: Pyrimidine metabolism. Proteins placed by automatic annotation (unreviewed entries).

Sub-pathway: uracil from uridine (phosphorylase route)
Step 1 of 1: uridine phosphorylase (EC 2.4.2.3); pyrimidine-nucleoside phosphorylase (EC 2.4.2.2). Genes: udp (EGX47_06340, Q7AZX0)
  uridine + phosphate = alpha-D-ribose 1-phosphate + uracil [RHEA:24388]
